Pathway: One carbon pool by folate - Sulfuriroseicoccus oceanibius
KEGG pathway soa00670
Organism: Sulfuriroseicoccus oceanibius (Prokaryotes > Bacteria > Verrucomicrobiota > Sulfuriroseicoccus)
The steps and any description are KEGG's general ones. This genome's genes are matched to them by orthology.
Class: Metabolism > Metabolism of cofactors and vitamins

C1-unit interconversion, prokaryotes (module M00140, complete in this genome):
Step 1: Tetrahydrofolate <=> 5,10-Methylenetetrahydrofolate. 5,10-Methylenetetrahydrofolate + Glycine + H2O <=> Tetrahydrofolate + L-Serine (R00945, EC 2.1.2.1). Catalysed by glycine hydroxymethyltransferase: rpiB (G3M56_007640).
Step 2: 5,10-Methylenetetrahydrofolate <=> 5,10-Methenyltetrahydrofolate. 5,10-Methylenetetrahydrofolate + NADP+ <=> 5,10-Methenyltetrahydrofolate + NADPH (R01220, EC 1.5.1.5). Catalysed by methylenetetrahydrofolate dehydrogenase (NADP+) / methenyltetrahydrofolate cyclohydrolase: folD (G3M56_008465).
Step 3: 5,10-Methenyltetrahydrofolate <=> 10-Formyltetrahydrofolate. 5,10-Methenyltetrahydrofolate + H2O <=> 10-Formyltetrahydrofolate + H+ (R01655, EC 3.5.4.9). Catalysed by methylenetetrahydrofolate dehydrogenase (NADP+) / methenyltetrahydrofolate cyclohydrolase: folD.
Step 4: 10-Formyltetrahydrofolate <=> Tetrahydrofolate. Tetrahydrofolate + Formate + ATP <=> ADP + Orthophosphate + 10-Formyltetrahydrofolate (R00943, EC 6.3.4.3). Catalysed by formate--tetrahydrofolate ligase: G3M56_001125.

Methionine degradation (module M00035, partly present):
Step 1: L-Methionine => S-Adenosyl-L-methionine. Orthophosphate + Diphosphate + S-Adenosyl-L-methionine <=> ATP + L-Methionine + H2O (R00177, EC 2.5.1.6). Catalysed by S-adenosylmethionine synthetase: G3M56_004730.
Step 2: S-Adenosyl-L-methionine => S-Adenosyl-L-homocysteine. Reaction R04858. No gene is listed for this step.
Step 3: S-Adenosyl-L-homocysteine => L-Homocysteine. S-Adenosyl-L-homocysteine + H2O <=> Adenosine + L-Homocysteine (R00192, EC 3.13.2.1). Catalysed by adenosylhomocysteinase: G3M56_004740.
Step 4: L-Serine + L-Homocysteine => L-Cystathionine. Reaction R01290. No gene is listed for this step.

Further reactions:
5-Methyltetrahydrofolate <=> Tetrahydrofolate. 5-Methyltetrahydrofolate + L-Homocysteine <=> Tetrahydrofolate + L-Methionine (R00946, EC 2.1.1.13). Catalysed by 5-methyltetrahydrofolate--homocysteine methyltransferase: metH (G3M56_003590).
Tetrahydrofolate <=> 5,10-Methylenetetrahydrofolate. [Protein]-S8-aminomethyldihydrolipoyllysine + Tetrahydrofolate <=> Dihydrolipoylprotein + 5,10-Methylenetetrahydrofolate + Ammonia (R04125, EC 2.1.2.10). Catalysed by glycine cleavage system T protein (aminomethyltransferase): gcvT (G3M56_010645).
5,10-Methylenetetrahydrofolate <=> Dihydrofolate. dUMP + 5,10-Methylenetetrahydrofolate <=> Dihydrofolate + dTMP (R02101, EC 2.1.1.45). Catalysed by thymidylate synthase: G3M56_008640.
Dihydrofolate <=> Tetrahydrofolate. Tetrahydrofolate + NAD+ <=> Dihydrofolate + NADH + H+ (R00936, EC 1.5.1.3). Catalysed by dihydrofolate reductase: G3M56_008635.
Dihydrofolate <=> Tetrahydrofolate. Tetrahydrofolate + NADP+ <=> Dihydrofolate + NADPH + H+ (R00939, EC 1.5.1.3). Catalysed by dihydrofolate reductase: G3M56_008635.
5,10-Methylenetetrahydrofolate => 5-Methyltetrahydrofolate. 5-Methyltetrahydrofolate + NAD+ <=> 5,10-Methylenetetrahydrofolate + NADH + H+ (R07168, EC 1.5.1.54). Catalysed by methylenetetrahydrofolate reductase (NADH): metF (G3M56_006810).
5,10-Methenyltetrahydrofolate => Folinic acid. Folinic acid <=> 5,10-Methenyltetrahydrofolate + H2O (R02300, EC 2.1.2.10). Catalysed by glycine cleavage system T protein (aminomethyltransferase): gcvT.
Folinic acid => 5,10-Methenyltetrahydrofolate. ATP + Folinic acid + H+ <=> ADP + Orthophosphate + 5,10-Methenyltetrahydrofolate (R02301, EC 6.3.3.2). Catalysed by 5-formyltetrahydrofolate cyclo-ligase: G3M56_010175.
5,10-Methenyltetrahydrofolate => Tetrahydrofolate. 5'-Phosphoribosylglycinamide + 5,10-Methenyltetrahydrofolate + H2O <=> 5'-Phosphoribosyl-N-formylglycinamide + Tetrahydrofolate (R04326, EC 2.1.2.2). Catalysed by phosphoribosylglycinamide formyltransferase 1: G3M56_007680.
10-Formyltetrahydrofolate => Tetrahydrofolate. 10-Formyltetrahydrofolate + H2O <=> Formate + Tetrahydrofolate (R00944, EC 3.5.1.10). Catalysed by formyltetrahydrofolate deformylase: purU (G3M56_003165).
10-Formyltetrahydrofolate <=> Tetrahydrofolate. 10-Formyltetrahydrofolate + 5'-Phosphoribosylglycinamide <=> Tetrahydrofolate + 5'-Phosphoribosyl-N-formylglycinamide (R04325, EC 2.1.2.2). Catalysed by phosphoribosylglycinamide formyltransferase 1: G3M56_007680.
10-Formyltetrahydrofolate <=> Tetrahydrofolate. 10-Formyltetrahydrofolate + 1-(5'-Phosphoribosyl)-5-amino-4-imidazolecarboxamide <=> Tetrahydrofolate + 1-(5'-Phosphoribosyl)-5-formamido-4-imidazolecarboxamide (R04560, EC 2.1.2.3). Catalysed by phosphoribosylaminoimidazolecarboxamide formyltransferase / IMP cyclohydrolase: purH (G3M56_006920).
Folate => Tetrahydrofolate. Tetrahydrofolate + 2 NAD+ <=> Folate + 2 NADH + 2 H+ (R00937, EC 1.5.1.3). Catalysed by dihydrofolate reductase: G3M56_008635.
Folate => Tetrahydrofolate. Tetrahydrofolate + 2 NADP+ <=> Folate + 2 NADPH + 2 H+ (R00940, EC 1.5.1.3). Catalysed by dihydrofolate reductase: G3M56_008635.
Folate <=> Dihydrofolate. Dihydrofolate + NAD+ <=> Folate + NADH + H+ (R02235, EC 1.5.1.3). Catalysed by dihydrofolate reductase: G3M56_008635.
Folate <=> Dihydrofolate. Dihydrofolate + NADP+ <=> Folate + NADPH + H+ (R02236, EC 1.5.1.3). Catalysed by dihydrofolate reductase: G3M56_008635.

Other genes on the map:
gcvP (G3M56_010685): aminomethyl-transferring glycine dehydrogenase [K00281; EC 1.4.4.2]
lpdA (G3M56_001875): dihydrolipoyl dehydrogenase [K00382; EC 1.8.1.4]
gcvH (G3M56_010640): glycine cleavage system protein GcvH [K02437]

Modules complete in this genome:
C1-unit interconversion, prokaryotes (M00140)
Glycine cleavage system (M00621)
